Artificial reactions in Haemonchus contortus
Subsystem of Am_c (haecon-GEM), a genome-scale metabolic model of Haemonchus contortus. It holds 6 reactions.

1. MAR00023
   11-cis-retinol [cytosol] + 18-hydroxy-all-trans-retinoate [cytosol] + 18-hydroxy-all-trans-retinoate [endoplasmic reticulum] + 4-hydroxyvitamin A1 [cytosol] + 4-hydroxyvitamin A1 [endoplasmic reticulum] + 4-OH-13-cis-retinal [cytosol] + 4-OH-13-cis-retinal [endoplasmic reticulum] + 4-OH-retinal [cytosol] + 4-OH-retinal [endoplasmic reticulum] + 4-oxo-13-cis-retinoate [endoplasmic reticulum] + 4-oxo-9-cis-retinal [cytosol] + 4-oxo-9-cis-retinal [endoplasmic reticulum] + 4-oxo-9-cis-retinoyl-beta-glucuronide [cytosol] + 4-oxo-9-cis-retinoyl-beta-glucuronide [endoplasmic reticulum] + 4-oxo-all-trans-retinoate [cytosol] + 4-oxo-all-trans-retinoate [endoplasmic reticulum] + 4-oxoretinol [cytosol] + 5,8-epoxy-13-cis-retinoate [cytosol] + 9-cis-retinol [cytosol] + N-retinylidene-N-retinylethanolamine [cytosol] => vitamin A derivatives [cytosol]

2. MAR00022
   [protein]-N6-(lipoyl)lysine [cytosol] + biotin [cytosol] + CoA [cytosol] + cobamide-coenzyme [mitochondria] + cytochrome-C [mitochondria] + FADH2 [cytosol] + L-carnitine [cytosol] + NADH [cytosol] + NADPH [cytosol] + riboflavin [cytosol] + tetrahydrobiopterin [cytosol] + THF [cytosol] + ubiquinol [mitochondria] + 0.1 vitamin A derivatives [cytosol] + 0.1 vitamin D derivatives [cytosol] + 0.1 vitamin E derivatives [cytosol] => cofactors and vitamins [cytosol]

3. MAR00021
   alanine [cytosol] + arginine [cytosol] + asparagine [cytosol] + aspartate [cytosol] + cholesterol [cytosol] + cholesterol-ester pool [endoplasmic reticulum] + CL pool [cytosol] + cysteine [cytosol] + DNA [nucleus] + DNA-5-methylcytosine [nucleus] + glutamate [cytosol] + glutamine [cytosol] + glycine [cytosol] + histidine [cytosol] + isoleucine [cytosol] + leucine [cytosol] + lipid droplet [cytosol] + lysine [cytosol] + methionine [cytosol] + phenylalanine [cytosol] + phosphatidate-LD-TAG pool [cytosol] + PI pool [cytosol] + proline [cytosol] + RNA [cytosol] + serine [cytosol] + SM pool [cytosol] + threonine [cytosol] + tryptophan [cytosol] + tyrosine [cytosol] + valine [cytosol] + glycogen [cytosol] + cofactors and vitamins [cytosol] => biomass [cytosol]

4. MAR00033
   24-oxo-1alpha,23,25-trihydroxyvitamin D3 [cytosol] + 24-oxo-1alpha,23,25-trihydroxyvitamin D3 [mitochondria] + 25-hydroxyvitamin D3-26,23-lactone [cytosol] + 25-hydroxyvitamin D3-26,23-lactone [mitochondria] => vitamin D derivatives [cytosol]

5. MAR00034
   3-carboxy-alpha-chromanol + gamma-CEHC-glucuronide => vitamin E derivatives  (cytosol)

6. Generic Human Biomass Reaction
   0.505626 alanine [cytosol] + 0.35926 arginine [cytosol] + 0.279425 asparagine [cytosol] + 0.352607 aspartate [cytosol] + 20.7045 ATP [cytosol] + 0.020401 cholesterol [cytosol] + 0.011658 CL pool [cytosol] + 0.039036 CTP [cytosol] + 0.046571 cysteine [cytosol] + 0.013183 dATP [nucleus] + 0.009442 dCTP [nucleus] + 0.009898 dGTP [nucleus] + 0.013091 dTTP [nucleus] + 0.385872 glutamate [cytosol] + 0.325996 glutamine [cytosol] + 0.538891 glycine [cytosol] + 0.036117 GTP [cytosol] + 20.6508 H2O [cytosol] + 0.126406 histidine [cytosol] + 0.286078 isoleucine [cytosol] + 0.545544 leucine [cytosol] + 0.592114 lysine [cytosol] + 0.153018 methionine [cytosol] + 0.154463 PC-LD pool [cytosol] + 0.055374 PE-LD pool [cytosol] + 0.259466 phenylalanine [cytosol] + 0.023315 PI pool [cytosol] + 0.412484 proline [cytosol] + 0.005829 PS-LD pool [cytosol] + 0.392525 serine [cytosol] + 0.017486 SM pool [cytosol] + 0.31269 threonine [cytosol] + 0.013306 tryptophan [cytosol] + 0.159671 tyrosine [cytosol] + 0.053446 UTP [cytosol] + 0.352607 valine [cytosol] + 0.002914 PG-CL pool [cytosol] => 20.6508 ADP [cytosol] + 20.6508 H+ [cytosol] + 20.6508 Pi [cytosol] + biomass [cytosol]